MapMan bin: Lipid metabolism > lipid trafficking > fatty acid transporter (ABCA)
Species: Vaccinium macrocarpon
Database: MapMan bin assignment (PLAZA 5.0)
Identifier: 5.8.5
Parent bin: Lipid metabolism > lipid trafficking

Genes assigned to this bin (5):
vmacro04828, vmacro04829, vmacro04987, vmacro16562, vmacro16563
